Organism: Arabidopsis thaliana
Source: MapMan bin assignment (MapMan store resource 532)

Fatty CoA reductase (6):
CER4, FAR1, FAR4, FAR5, FAR7, FAR8

Wax ester synthase diacylglycerol acyltransferase (12):
AT3G49200, AT5G22490, AT5G12420, FOP1, WSD1, AT5G53380, AT2G38995, AT1G72110, AT5G16350, AT3G49190, AT3G49210, AT2G43255

MapMan bin: Cell wall organisation > cutin and suberin > cuticular lipid formation > acyl-reduction pathway
Identifier: 21.9.1.6
Parent bin: Cell wall organisation > cutin and suberin > cuticular lipid formation
Child terms with annotated genes: Cell wall organisation > cutin and suberin > cuticular lipid formation > acyl-reduction pathway > fatty acyl CoA reductase (6); Cell wall organisation > cutin and suberin > cuticular lipid formation > acyl-reduction pathway > wax ester synthase and diacylglycerol acyltransferase (WSD) (12)
